A KEGG organism pathway
Organism: Macaca thibetana thibetana (Pere David's macaque) (Eukaryotes > Animals > Mammals > Primates)
Genes are placed on KEGG's reference pathway by orthology. The organism may not use every step.

## Reaction sequence 1
1) 1-Phosphatidyl-D-myo-inositol => 1-Phosphatidyl-1D-myo-inositol 4-phosphate. ATP + 1-Phosphatidyl-D-myo-inositol <=> ADP + 1-Phosphatidyl-1D-myo-inositol 4-phosphate (R03361, EC 2.7.1.67). Catalysed by phosphatidylinositol 4-kinase A: PI4KA (126929588); phosphatidylinositol 4-kinase type 2: PI4K2B (126954803), PI4K2A (126962080); phosphatidylinositol 4-kinase B: PI4KB (126931472).
2) 1-Phosphatidyl-1D-myo-inositol 4-phosphate => 1-Phosphatidyl-D-myo-inositol 4,5-bisphosphate. ATP + 1-Phosphatidyl-1D-myo-inositol 4-phosphate <=> ADP + 1-Phosphatidyl-D-myo-inositol 4,5-bisphosphate (R03469, EC 2.7.1.68). Catalysed by 1-phosphatidylinositol-4-phosphate 5-kinase: PIP5K1A (126931668), PIP5K1B (126937646), PIP5K1C (126942537); phosphatidylinositol-4-phosphate 5-kinase-like protein 1: PIP5KL1 (126937143).
3) 1-Phosphatidyl-D-myo-inositol 4,5-bisphosphate => D-myo-Inositol 1,4,5-trisphosphate. 1-Phosphatidyl-D-myo-inositol 4,5-bisphosphate + H2O <=> D-myo-Inositol 1,4,5-trisphosphate + 1,2-Diacyl-sn-glycerol (R03435, EC 3.1.4.11). Catalysed by phosphatidylinositol phospholipase C, gamma-1: PLCG1 (126963902); phosphatidylinositol phospholipase C, delta: PLCD4 (126932988), PLCD3 (126938673), PLCD1 (126948473); phosphatidylinositol phospholipase C, beta: PLCB3 (126935554), PLCB2 (126959796), PLCB1 (126964414), PLCB4 (126964415); phosphatidylinositol phospholipase C, gamma-2: PLCG2 (126943961); phosphatidylinositol phospholipase C, epsilon: PLCE1 (126962017); phosphatidylinositol phospholipase C, zeta: PLCZ1 (126930122); phosphatidylinositol phospholipase C, eta: PLCH1 (126947516), PLCH2 (126961508).
4) D-myo-Inositol 1,4,5-trisphosphate => 1D-myo-Inositol 1,3,4,5-tetrakisphosphate. ATP + D-myo-Inositol 1,4,5-trisphosphate <=> ADP + 1D-myo-Inositol 1,3,4,5-tetrakisphosphate (R03433, EC 2.7.1.127). Catalysed by 1D-myo-inositol-triphosphate 3-kinase: ITPKB (126935679), ITPKA (126959842).

## Reaction sequence 2
1) 1D-myo-Inositol 1,3,4,5-tetrakisphosphate => 1D-myo-Inositol 1,3,4-trisphosphate. 1D-myo-Inositol 1,3,4,5-tetrakisphosphate + H2O <=> 1D-myo-Inositol 1,3,4-trisphosphate + Orthophosphate (R03430, EC 3.1.3.56). Catalysed by inositol polyphosphate 5-phosphatase INPP5A: INPP5A (126963300); inositol polyphosphate 5-phosphatase INPP5J/K: INPP5J (126963921).
2) 1D-myo-Inositol 1,3,4-trisphosphate => D-myo-Inositol 3,4-bisphosphate. 1D-myo-Inositol 1,3,4-trisphosphate + H2O <=> D-myo-Inositol 3,4-bisphosphate + Orthophosphate (R03427, EC 3.1.3.57). Catalysed by inositol polyphosphate 1-phosphatase: INPP1 (126932757).
3) D-myo-Inositol 3,4-bisphosphate => 1D-myo-Inositol 3-phosphate. D-myo-Inositol 3,4-bisphosphate + H2O <=> 1D-myo-Inositol 3-phosphate + Orthophosphate (R04372, EC 3.1.3.66). Catalysed by inositol polyphosphate-4-phosphatase: INPP4A (126934279), INPP4B (126955029).
4) 1D-myo-Inositol 3-phosphate => myo-Inositol. 1D-myo-Inositol 3-phosphate + H2O <=> myo-Inositol + Orthophosphate (R01187, EC 3.1.3.25). Catalysed by myo-inositol-1(or 4)-monophosphatase: IMPA2 (126941128), 126961587.

## Reaction sequence 3
1) 1D-myo-Inositol 1,3,4-trisphosphate => 1D-myo-Inositol 1,3,4,6-tetrakisphosphate. ATP + 1D-myo-Inositol 1,3,4-trisphosphate <=> ADP + 1D-myo-Inositol 1,3,4,6-tetrakisphosphate (R03429, EC 2.7.1.159). Catalysed by inositol-1,3,4-trisphosphate 5/6-kinase / inositol-tetrakisphosphate 1-kinase: ITPK1 (126959672).
2) 1D-myo-Inositol 1,3,4,6-tetrakisphosphate => 1D-myo-Inositol 1,3,4,5,6-pentakisphosphate. ATP + 1D-myo-Inositol 1,3,4,6-tetrakisphosphate <=> ADP + 1D-myo-Inositol 1,3,4,5,6-pentakisphosphate (R03478, EC 2.7.1.140). Catalysed by inositol-polyphosphate multikinase: IPMK (126962148).
3) 1D-myo-Inositol 1,3,4,5,6-pentakisphosphate => Phytic acid. Phytic acid + ADP <=> 1D-myo-Inositol 1,3,4,5,6-pentakisphosphate + ATP (R05202, EC 2.7.1.158). Catalysed by inositol-pentakisphosphate 2-kinase: IPPK (126937803).

## Further reactions
  1-Phosphatidyl-D-myo-inositol => Inositol 1-phosphate. 1-Phosphatidyl-D-myo-inositol + H2O <=> Inositol 1-phosphate + 1,2-Diacyl-sn-glycerol (R03332, EC 3.1.4.11). Catalysed by phosphatidylinositol phospholipase C, gamma-1: PLCG1; phosphatidylinositol phospholipase C, delta: PLCD4, PLCD3, PLCD1; phosphatidylinositol phospholipase C, beta: PLCB3, PLCB2, PLCB1, PLCB4; phosphatidylinositol phospholipase C, gamma-2: PLCG2; phosphatidylinositol phospholipase C, epsilon: PLCE1; phosphatidylinositol phospholipase C, zeta: PLCZ1; phosphatidylinositol phospholipase C, eta: PLCH1, PLCH2.
  Inositol 1-phosphate => myo-Inositol. Inositol 1-phosphate + H2O <=> myo-Inositol + Orthophosphate (R01185, EC 3.1.3.25). Catalysed by myo-inositol-1(or 4)-monophosphatase: IMPA2, 126961587.
  3-Oxopropanoate => Acetyl-CoA. 3-Oxopropanoate + CoA + NAD+ <=> Acetyl-CoA + CO2 + NADH + H+ (R00705, EC 1.2.1.18, 1.2.1.27). Catalysed by malonate-semialdehyde dehydrogenase (acetylating) / methylmalonate-semialdehyde dehydrogenase: ALDH6A1 (126959516).
  3-Oxopropanoate => Acetyl-CoA. 3-Oxopropanoate + CoA + NADP+ <=> Acetyl-CoA + CO2 + NADPH + H+ (R00706, EC 1.2.1.18). Catalysed by malonate-semialdehyde dehydrogenase (acetylating) / methylmalonate-semialdehyde dehydrogenase: ALDH6A1.
  myo-Inositol => D-Glucuronate. myo-Inositol + Oxygen <=> D-Glucuronate + H2O (R01184, EC 1.13.99.1). Catalysed by inositol oxygenase: MIOX (126929438).
  myo-Inositol => 1-Phosphatidyl-D-myo-inositol. CDP-diacylglycerol + myo-Inositol <=> CMP + 1-Phosphatidyl-D-myo-inositol (R01802, EC 2.7.8.11). Catalysed by CDP-diacylglycerol--inositol 3-phosphatidyltransferase: CDIPT (126944243).
  1-Phosphatidyl-D-myo-inositol => 1-Phosphatidyl-1D-myo-inositol 3-phosphate. ATP + 1-Phosphatidyl-D-myo-inositol <=> ADP + 1-Phosphatidyl-1D-myo-inositol 3-phosphate (R03362, EC 2.7.1.137, 2.7.1.154). Catalysed by phosphatidylinositol 3-kinase: PIK3C3 (126941247); phosphatidylinositol-4-phosphate 3-kinase: PIK3C2G (126931691), PIK3C2A (126936311), PIK3C2B (126938071).
  1-Phosphatidyl-1D-myo-inositol 3-phosphate => 1-Phosphatidyl-D-myo-inositol. 1-Phosphatidyl-1D-myo-inositol 3-phosphate + H2O <=> 1-Phosphatidyl-D-myo-inositol + Orthophosphate (R03363, EC 3.1.3.64, 3.1.3.67). Catalysed by myotubularin: MTM1 (126945389); phosphatidylinositol-3,4,5-trisphosphate 3-phosphatase and dual-specificity protein phosphatase PTEN: PTEN (126963336).
  Phosphatidylinositol-3,4,5-trisphosphate => 1-Phosphatidyl-D-myo-inositol 4,5-bisphosphate. Phosphatidylinositol-3,4,5-trisphosphate + H2O <=> 1-Phosphatidyl-D-myo-inositol 4,5-bisphosphate + Orthophosphate (R04513, EC 3.1.3.67). Catalysed by phosphatidylinositol-3,4,5-trisphosphate 3-phosphatase and dual-specificity protein phosphatase PTEN: PTEN.
  1-Phosphatidyl-D-myo-inositol 4,5-bisphosphate => 1-Phosphatidyl-1D-myo-inositol 4-phosphate. 1-Phosphatidyl-D-myo-inositol 4,5-bisphosphate + H2O <=> 1-Phosphatidyl-1D-myo-inositol 4-phosphate + Orthophosphate (R04404, EC 3.1.3.36). Catalysed by inositol polyphosphate 5-phosphatase INPP5B/F: OCRL (126946778), INPP5B (126959035); inositol polyphosphate 5-phosphatase INPP5E: INPP5E (126936936); synaptojanin: SYNJ1 (126951678), SYNJ2 (126952285).
  1-Phosphatidyl-1D-myo-inositol 4-phosphate => 1-Phosphatidyl-1D-myo-inositol 3,4-bisphosphate. ATP + 1-Phosphatidyl-1D-myo-inositol 4-phosphate <=> ADP + 1-Phosphatidyl-1D-myo-inositol 3,4-bisphosphate (R05795, EC 2.7.1.154). Catalysed by phosphatidylinositol-4-phosphate 3-kinase: PIK3C2G, PIK3C2A, PIK3C2B.
  1-Phosphatidyl-1D-myo-inositol 3,4-bisphosphate => 1-Phosphatidyl-1D-myo-inositol 3-phosphate. 1-Phosphatidyl-1D-myo-inositol 3,4-bisphosphate + H2O <=> 1-Phosphatidyl-1D-myo-inositol 3-phosphate + Orthophosphate (R07299, EC 3.1.3.66). Catalysed by inositol polyphosphate-4-phosphatase: INPP4A, INPP4B.
  1-Phosphatidyl-1D-myo-inositol 3-phosphate => 1-Phosphatidyl-1D-myo-inositol 3,5-bisphosphate. ATP + 1-Phosphatidyl-1D-myo-inositol 3-phosphate <=> ADP + 1-Phosphatidyl-1D-myo-inositol 3,5-bisphosphate (R05802, EC 2.7.1.150). Catalysed by 1-phosphatidylinositol-3-phosphate 5-kinase: PIKFYVE (126933084).
  1-Phosphatidyl-1D-myo-inositol 3,5-bisphosphate => 1-Phosphatidyl-1D-myo-inositol 5-phosphate. 1-Phosphatidyl-1D-myo-inositol 3,5-bisphosphate + H2O <=> 1-Phosphatidyl-1D-myo-inositol 5-phosphate + Orthophosphate (R10928, EC 3.1.3.95). Catalysed by myotubularin: MTM1; myotubularin-related protein 1/2: MTMR2 (126935895), MTMR1 (126945381); myotubularin-related protein 3/4: MTMR4 (126939369), MTMR3 (126963955); myotubularin-related protein 6/7/8: MTMR6 (126940723), MTMR8 (126946504), MTMR7 (126961436); myotubularin-related protein 14: MTMR14 (126947695).
  1-Phosphatidyl-1D-myo-inositol 5-phosphate => 1-Phosphatidyl-D-myo-inositol 4,5-bisphosphate. ATP + 1-Phosphatidyl-1D-myo-inositol 5-phosphate <=> ADP + 1-Phosphatidyl-D-myo-inositol 4,5-bisphosphate (R05803, EC 2.7.1.149). Catalysed by 1-phosphatidylinositol-5-phosphate 4-kinase: PIP4K2C (126930387), PIP4K2B (126938501), PIP4K2A (126962720).
  1-Phosphatidyl-D-myo-inositol 4,5-bisphosphate => Phosphatidylinositol-3,4,5-trisphosphate. ATP + 1-Phosphatidyl-D-myo-inositol 4,5-bisphosphate <=> ADP + Phosphatidylinositol-3,4,5-trisphosphate (R04545, EC 2.7.1.153). Catalysed by phosphatidylinositol-4,5-bisphosphate 3-kinase catalytic subunit alpha/beta/delta: PIK3CA (126947557), PIK3CB (126948170), PIK3CD (126952893); phosphatidylinositol-4,5-bisphosphate 3-kinase catalytic subunit gamma: PIK3CG (126951240).
  Phosphatidylinositol-3,4,5-trisphosphate => 1-Phosphatidyl-1D-myo-inositol 3,4-bisphosphate. Phosphatidylinositol-3,4,5-trisphosphate + H2O <=> 1-Phosphatidyl-1D-myo-inositol 3,4-bisphosphate + Orthophosphate (R09827, EC 3.1.3.36, 3.1.3.86). Catalysed by inositol polyphosphate 5-phosphatase INPP5B/F: OCRL, INPP5B; phosphatidylinositol-3,4,5-trisphosphate 5-phosphatase 1: INPP5D (126932568); phosphatidylinositol-3,4,5-trisphosphate 5-phosphatase 2: INPPL1 (126935021); inositol polyphosphate 5-phosphatase INPP5E: INPP5E; synaptojanin: SYNJ1, SYNJ2.
  1-Phosphatidyl-1D-myo-inositol 3,5-bisphosphate => 1-Phosphatidyl-1D-myo-inositol 3-phosphate. 1-Phosphatidyl-1D-myo-inositol 3,5-bisphosphate + H2O <=> 1-Phosphatidyl-1D-myo-inositol 3-phosphate + Orthophosphate (R12124, EC 3.1.3.-). Catalysed by phosphatidylinositol 3,5-bisphosphate 5-phosphatase: FIG4 (126952361).
  1-Phosphatidyl-1D-myo-inositol 4-phosphate => 1-Phosphatidyl-D-myo-inositol. 1-Phosphatidyl-1D-myo-inositol 4-phosphate + H2O <=> 1-Phosphatidyl-D-myo-inositol + Orthophosphate (R11680, EC 3.1.3.-). Catalysed by phosphatidylinositol 4-phosphatase: SACM1L (126948562); phosphatidylinositol 4-phosphatase: INPP5F (126962659).
  D-myo-Inositol 1,4,5-trisphosphate => 1D-myo-Inositol 1,4-bisphosphate. D-myo-Inositol 1,4,5-trisphosphate + H2O <=> 1D-myo-Inositol 1,4-bisphosphate + Orthophosphate (R03394, EC 3.1.3.56). Catalysed by inositol polyphosphate 5-phosphatase INPP5A: INPP5A; inositol polyphosphate 5-phosphatase INPP5J/K: INPP5J.
  1D-myo-Inositol 1,4-bisphosphate => myo-Inositol 4-phosphate. 1D-myo-Inositol 1,4-bisphosphate + H2O <=> myo-Inositol 4-phosphate + Orthophosphate (R03393, EC 3.1.3.57). Catalysed by inositol polyphosphate 1-phosphatase: INPP1.
  myo-Inositol 4-phosphate => myo-Inositol. myo-Inositol 4-phosphate + H2O <=> myo-Inositol + Orthophosphate (R01186, EC 3.1.3.25). Catalysed by myo-inositol-1(or 4)-monophosphatase: IMPA2, 126961587.
  D-myo-Inositol 1,4,5-trisphosphate => 1D-myo-Inositol 1,4,5,6-tetrakisphosphate. ATP + D-myo-Inositol 1,4,5-trisphosphate <=> ADP + 1D-myo-Inositol 1,4,5,6-tetrakisphosphate (R05800, EC 2.7.1.151). Catalysed by inositol-polyphosphate multikinase: IPMK.
  1D-myo-Inositol 1,4,5,6-tetrakisphosphate => 1D-myo-Inositol 1,3,4,5,6-pentakisphosphate. ATP + 1D-myo-Inositol 1,4,5,6-tetrakisphosphate <=> ADP + 1D-myo-Inositol 1,3,4,5,6-pentakisphosphate (R05801, EC 2.7.1.151). Catalysed by inositol-polyphosphate multikinase: IPMK.
  1D-myo-Inositol 1,3,4,5-tetrakisphosphate => D-myo-Inositol 1,4,5-trisphosphate. 1D-myo-Inositol 1,3,4,5-tetrakisphosphate + H2O <=> D-myo-Inositol 1,4,5-trisphosphate + Orthophosphate (R03434, EC 3.1.3.62). Catalysed by multiple inositol-polyphosphate phosphatase / 2,3-bisphosphoglycerate 3-phosphatase: MINPP1 (126963333).
  1D-myo-Inositol 1,3,4-trisphosphate => 1D-myo-Inositol 1,3,4,5-tetrakisphosphate. ATP + 1D-myo-Inositol 1,3,4-trisphosphate <=> ADP + 1D-myo-Inositol 1,3,4,5-tetrakisphosphate (R03428, EC 2.7.1.159). Catalysed by inositol-1,3,4-trisphosphate 5/6-kinase / inositol-tetrakisphosphate 1-kinase: ITPK1.
  Phytic acid => 1-Diphosinositol pentakisphosphate. ATP + Phytic acid <=> ADP + 1-Diphosinositol pentakisphosphate (R05799, EC 2.7.4.24). Catalysed by inositol-hexakisphosphate/diphosphoinositol-pentakisphosphate 1-kinase: PPIP5K2 (126957482), PPIP5K1 (126959795).
  1-Diphosinositol pentakisphosphate => 1D-myo-Inositol 1,5-bis(diphosphate) 2,3,4,6-tetrakisphosphate. ATP + 1-Diphosinositol pentakisphosphate <=> ADP + 1D-myo-Inositol 1,5-bis(diphosphate) 2,3,4,6-tetrakisphosphate (R10548, EC 2.7.4.21). Catalysed by inositol-hexakisphosphate 5-kinase: IP6K1 (126948687), IP6K2 (126948689), 126952767.
  Phytic acid => 5-PP-InsP5. ATP + Phytic acid <=> ADP + 5-PP-InsP5 (R09087, EC 2.7.4.21). Catalysed by inositol-hexakisphosphate 5-kinase: IP6K1, IP6K2, 126952767.
  5-PP-InsP5 => 1D-myo-Inositol 1,5-bis(diphosphate) 2,3,4,6-tetrakisphosphate. ATP + 5-PP-InsP5 <=> ADP + 1D-myo-Inositol 1,5-bis(diphosphate) 2,3,4,6-tetrakisphosphate (R08964, EC 2.7.4.24). Catalysed by inositol-hexakisphosphate/diphosphoinositol-pentakisphosphate 1-kinase: PPIP5K2, PPIP5K1.
  D-myo-Inositol 1,3-bisphosphate => Inositol 1-phosphate. D-myo-Inositol 1,3-bisphosphate + H2O <=> Inositol 1-phosphate + Orthophosphate (R03330, EC 3.1.3.64). Catalysed by myotubularin: MTM1.
  1D-myo-Inositol 3,4,5,6-tetrakisphosphate <=> 1D-myo-Inositol 1,3,4,5,6-pentakisphosphate. ATP + 1D-myo-Inositol 3,4,5,6-tetrakisphosphate <=> ADP + 1D-myo-Inositol 1,3,4,5,6-pentakisphosphate (R03479, EC 2.7.1.134). Catalysed by inositol-1,3,4-trisphosphate 5/6-kinase / inositol-tetrakisphosphate 1-kinase: ITPK1.
  D-Glucose 6-phosphate <=> 1D-myo-Inositol 3-phosphate (R07324, EC 5.5.1.4). Catalysed by myo-inositol-1-phosphate synthase: ISYNA1 (126942245).

Name of this pathway: Inositol phosphate metabolism - Macaca thibetana thibetana (Pere David's macaque)
KEGG pathway mthb00562
Class: Metabolism > Carbohydrate metabolism

## Modules complete in this genome
  Inositol phosphate metabolism, PI=> PIP2 => Ins(1,4,5)P3 => Ins(1,3,4,5)P4 (M00130)
  Inositol phosphate metabolism, Ins(1,3,4,5)P4 => Ins(1,3,4)P3 => myo-inositol (M00131)
  Inositol phosphate metabolism, Ins(1,3,4)P3 => phytate (M00132)
